# Limonene and pinene degradation - Mycolicibacterium vaccae
KEGG pathway mvq00903
Organism: Mycolicibacterium vaccae (Prokaryotes > Bacteria > Actinomycetota > Mycolicibacterium)
Projected from a reference pathway through KEGG orthologs, so not all of it need apply to this organism.
Class: Metabolism > Metabolism of terpenoids and polyketides

Reactions
* (3S,6R)-6-Isopropenyl-3-methyl-2-oxo-oxepanone => (5R)-6-Hydroxy-5-isopropenyl-2-methylhexanoate. (3S,6R)-6-Isopropenyl-3-methyl-2-oxo-oxepanone + H2O <=> (5R)-6-Hydroxy-5-isopropenyl-2-methylhexanoate (R06391, EC 3.1.1.83). Catalysed by epsilon-lactone hydrolase: MYVA_1608, MYVA_4965, MYVA_4988.
* (4R,7R)-4-Isopropenyl-7-methyl-2-oxo-oxepanone => (3R)-6-Hydroxy-3-isopropenyl-heptanoate. (4R,7R)-4-Isopropenyl-7-methyl-2-oxo-oxepanone + H2O <=> (3R)-6-Hydroxy-3-isopropenyl-heptanoate (R06390, EC 3.1.1.83). Catalysed by epsilon-lactone hydrolase: MYVA_1608, MYVA_4965, MYVA_4988.
* Perillyl aldehyde => Perillic acid. Perillyl aldehyde + H2O + NAD+ <=> Perillic acid + NADH + H+ (R06366, EC 1.2.1.3). Catalysed by aldehyde dehydrogenase (NAD+): MYVA_1905, MYVA_0102, MYVA_5039, MYVA_4771, MYVA_1655, MYVA_1795, MYVA_2144, aldA_2 (MYVA_2088), aldA1 (MYVA_3720), aldA2 (MYVA_3735), MYVA_3950, MYVA_0249, MYVA_0314.
* (3S,6S)-6-Isopropenyl-3-methyl-2-oxo-oxepanone => (5S)-6-Hydroxy-5-isopropenyl-2-methylhexanoate. (3S,6S)-6-Isopropenyl-3-methyl-2-oxo-oxepanone + H2O <=> (5S)-6-Hydroxy-5-isopropenyl-2-methylhexanoate (R06393, EC 3.1.1.83). Catalysed by epsilon-lactone hydrolase: MYVA_1608, MYVA_4965, MYVA_4988.
* (4S,7R)-4-Isopropenyl-7-methyl-2-oxo-oxepanone => (3S)-6-Hydroxy-3-isopropenyl-heptanoate. (4S,7R)-4-Isopropenyl-7-methyl-2-oxo-oxepanone + H2O <=> (3S)-6-Hydroxy-3-isopropenyl-heptanoate (R06392, EC 3.1.1.83). Catalysed by epsilon-lactone hydrolase: MYVA_1608, MYVA_4965, MYVA_4988.
* (R)-Limonene => Limonene-1,2-epoxide. (R)-Limonene + NADH + Oxygen + H+ <=> Limonene-1,2-epoxide + NAD+ + H2O (R06398, EC 1.14.13.107). Catalysed by limonene 1,2-monooxygenase: MYVA_1767.
* Limonene-1,2-epoxide => Limonene-1,2-diol. Limonene-1,2-epoxide + H2O <=> Limonene-1,2-diol (R05784, EC 3.3.2.8). Catalysed by limonene-1,2-epoxide hydrolase: MYVA_2274, MYVA_4389.
* (S)-Limonene => (4S)-Limonene-1,2-epoxide. (S)-Limonene + NADH + H+ + Oxygen <=> (4S)-Limonene-1,2-epoxide + NAD+ + H2O (R09385, EC 1.14.13.107). Catalysed by limonene 1,2-monooxygenase: MYVA_1767.
* (4S)-Limonene-1,2-epoxide => (1R,2R,4S)-Limonene-1,2-diol. (4S)-Limonene-1,2-epoxide + H2O <=> (1R,2R,4S)-Limonene-1,2-diol (R09387, EC 3.3.2.8). Catalysed by limonene-1,2-epoxide hydrolase: MYVA_2274, MYVA_4389.
* (S)-Limonene => (4S)-Limonene-1,2-epoxide. (S)-Limonene + NADPH + Oxygen + H+ <=> (4S)-Limonene-1,2-epoxide + NADP+ + H2O (R09389, EC 1.14.13.107). Catalysed by limonene 1,2-monooxygenase: MYVA_1767.
* (R)-Limonene => Limonene-1,2-epoxide. (R)-Limonene + NADPH + Oxygen + H+ <=> Limonene-1,2-epoxide + NADP+ + H2O (R09393, EC 1.14.13.107). Catalysed by limonene 1,2-monooxygenase: MYVA_1767.
